Chorismate biosynthesis in Hymenobacter gelipurpurascens

Class: Metabolic intermediate biosynthesis. Proteins placed by automatic annotation (unreviewed entries).

Sub-pathway: chorismate from D-erythrose 4-phosphate and phosphoenolpyruvate
Step 3 of 7: 3-dehydroquinate dehydratase (EC 4.2.1.10). Genes: aroQ (SAMN06265337_1055, A0A212TEQ1)
  3-dehydroquinate = 3-dehydroshikimate + H2O [RHEA:21096]
Step 5 of 7: shikimate kinase (EC 2.7.1.71). Genes: aroK (SAMN06265337_3314, A0A212UDH1)
  shikimate + ATP = 3-phosphoshikimate + ADP + H(+) [RHEA:13121]
Step 6 of 7: 3-phosphoshikimate 1-carboxyvinyltransferase (EC 2.5.1.19). Genes: SAMN06265337_1947 (A0A212TNM6)
  3-phosphoshikimate + phosphoenolpyruvate = 5-O-(1-carboxyvinyl)-3-phosphoshikimate + phosphate [RHEA:21256]
Step 7 of 7: chorismate synthase (EC 4.2.3.5). Genes: aroC (SAMN06265337_2833, A0A212UAT7)
  5-O-(1-carboxyvinyl)-3-phosphoshikimate = chorismate + phosphate [RHEA:21020]
